IMP biosynthesis via de novo pathway in Shewanella polaris

Class: Purine metabolism. Proteins placed by automatic annotation (unreviewed entries).

Sub-pathway: IMP from 5-formamido-1-(5-phospho-D-ribosyl)imidazole-4-carboxamide
Step 1 of 1: IMP cyclohydrolase (EC 3.5.4.10); phosphoribosylaminoimidazolecarboxamide formyltransferase (EC 2.1.2.3). Genes: purH (FH971_02375, A0A4Y5YB76)
  IMP + H2O = 5-formamido-1-(5-phospho-D-ribosyl)imidazole-4-carboxamide [RHEA:18445]
  (6R)-10-formyltetrahydrofolate + 5-amino-1-(5-phospho-beta-D-ribosyl)imidazole-4-carboxamide = 5-formamido-1-(5-phospho-D-ribosyl)imidazole-4-carboxamide + (6S)-5,6,7,8-tetrahydrofolate [RHEA:22192]

Sub-pathway: N(1)-(5-phospho-D-ribosyl)glycinamide from 5-phospho-alpha-D-ribose 1-diphosphate
Step 1 of 2: amidophosphoribosyltransferase (EC 2.4.2.14). Genes: purF (FH971_12660, A0A4Y5YGS7)
  5-phospho-beta-D-ribosylamine + L-glutamate + diphosphate = 5-phospho-alpha-D-ribose 1-diphosphate + L-glutamine + H2O [RHEA:14905]
Step 2 of 2: phosphoribosylamine--glycine ligase (EC 6.3.4.13). Genes: purD (FH971_02370, A0A4Y5YB38)
  5-phospho-beta-D-ribosylamine + glycine + ATP = N(1)-(5-phospho-beta-D-ribosyl)glycinamide + ADP + phosphate + H(+) [RHEA:17453]

Sub-pathway: N(2)-formyl-N(1)-(5-phospho-D-ribosyl)glycinamide from N(1)-(5-phospho-D-ribosyl)glycinamide (10-formyl THF route)
Step 1 of 1: phosphoribosylglycinamide formyltransferase 1 (EC 2.1.2.2). Genes: purN (FH971_12320, A0A4Y5YFX0)
  N(1)-(5-phospho-beta-D-ribosyl)glycinamide + (6R)-10-formyltetrahydrofolate = N(2)-formyl-N(1)-(5-phospho-beta-D-ribosyl)glycinamide + (6S)-5,6,7,8-tetrahydrofolate + H(+) [RHEA:15053]

Sub-pathway: N(2)-formyl-N(1)-(5-phospho-D-ribosyl)glycinamide from N(1)-(5-phospho-D-ribosyl)glycinamide (formate route)
Step 1 of 1: phosphoribosylglycinamide formyltransferase 2 (EC 6.3.1.21). Genes: purT (FH971_04245, A0A4Y5YCE0)
  N(1)-(5-phospho-beta-D-ribosyl)glycinamide + formate + ATP = N(2)-formyl-N(1)-(5-phospho-beta-D-ribosyl)glycinamide + ADP + phosphate + H(+) [RHEA:24829]

Sub-pathway: 5-amino-1-(5-phospho-D-ribosyl)imidazole from N(2)-formyl-N(1)-(5-phospho-D-ribosyl)glycinamide
Step 1 of 2: phosphoribosylformylglycinamidine synthase (EC 6.3.5.3). Genes: purL (FH971_14335, A0A4Y5YHE7)
  N(2)-formyl-N(1)-(5-phospho-beta-D-ribosyl)glycinamide + L-glutamine + ATP + H2O = 2-formamido-N(1)-(5-O-phospho-beta-D-ribosyl)acetamidine + L-glutamate + ADP + phosphate + H(+) [RHEA:17129]
Step 2 of 2: phosphoribosylformylglycinamidine cyclo-ligase (EC 6.3.3.1). Genes: purM (FH971_12315, A0A4Y5YFW8)
  2-formamido-N(1)-(5-O-phospho-beta-D-ribosyl)acetamidine + ATP = 5-amino-1-(5-phospho-beta-D-ribosyl)imidazole + ADP + phosphate + H(+) [RHEA:23032]

Sub-pathway: 5-amino-1-(5-phospho-D-ribosyl)imidazole-4-carboxylate from 5-amino-1-(5-phospho-D-ribosyl)imidazole (N5-CAIR route)
Step 1 of 2: 5-(carboxyamino)imidazole ribonucleotide synthase (EC 6.3.4.18). Genes: purK (FH971_14670, A0A4Y5YHR8)
  5-amino-1-(5-phospho-beta-D-ribosyl)imidazole + hydrogencarbonate + ATP = 5-carboxyamino-1-(5-phospho-D-ribosyl)imidazole + ADP + phosphate + 2 H(+) [RHEA:19317]
Step 2 of 2: 5-(carboxyamino)imidazole ribonucleotide mutase (EC 5.4.99.18). Genes: purE (FH971_14665, A0A4Y5YHJ7)
  5-carboxyamino-1-(5-phospho-D-ribosyl)imidazole + H(+) = 5-amino-1-(5-phospho-D-ribosyl)imidazole-4-carboxylate [RHEA:13193]

Sub-pathway: 5-amino-1-(5-phospho-D-ribosyl)imidazole-4-carboxamide from 5-amino-1-(5-phospho-D-ribosyl)imidazole-4-carboxylate
Step 1 of 2: phosphoribosylaminoimidazolesuccinocarboxamide synthase (EC 6.3.2.6). Genes: purC (FH971_18625, A0A4Y5YJ61)
  5-amino-1-(5-phospho-D-ribosyl)imidazole-4-carboxylate + L-aspartate + ATP = (2S)-2-[5-amino-1-(5-phospho-beta-D-ribosyl)imidazole-4-carboxamido]succinate + ADP + phosphate + 2 H(+) [RHEA:22628]
Step 2 of 2: adenylosuccinate lyase (EC 4.3.2.2). Genes: purB (FH971_11350, A0A4Y5YG44)
  (2S)-2-[5-amino-1-(5-phospho-beta-D-ribosyl)imidazole-4-carboxamido]succinate = 5-amino-1-(5-phospho-beta-D-ribosyl)imidazole-4-carboxamide + fumarate [RHEA:23920]
  N(6)-(1,2-dicarboxyethyl)-AMP = fumarate + AMP [RHEA:16853]

Sub-pathway: formate from 10-formyl-5,6,7,8-tetrahydrofolate
Step 1 of 1: formyltetrahydrofolate deformylase (EC 3.5.1.10). Genes: purU (FH971_13340, A0A4Y5YGX9)
  (6R)-10-formyltetrahydrofolate + H2O = (6S)-5,6,7,8-tetrahydrofolate + formate + H(+) [RHEA:19833]
